One subsystem of Gut microbiome atlas model msp_0119, a genome-scale metabolic model of unclassified Acidaminococcaceae (metagenomic species pangenome msp_0119): 16 reactions.
The model file names no subsystems; reactions are grouped by the subsystem or pathway that their identifiers have in BiGG, VMH, KEGG or MetaCyc, so a group may be only a fragment of its pathway.

- 2 NAD + CoA + Mevalonic acid <-> 2 NADH + 2 H+ + HMG-CoA in the cytosol. (R)-Mevalonate:NAD+ oxidoreductase (CoA-acetylating) (EC 1.1.1.88), no gene assigned.
- ATP + 5-phosphomevalonate <-> ADP + 5-diphosphomevalonate in the cytosol. ATP:(R)-5-phosphomevalonate phosphotransferase (EC 2.7.4.2), no gene assigned.
- ATP + 5-diphosphomevalonate -> ADP + Phosphate + CO2 + Isopentenyldiphosphate in the cytosol. ATP:(R)-5-diphosphomevalonate carboxy-lyase (dehydrating) (EC 4.1.1.33), no gene assigned.
- Isopentenyldiphosphate <-> DMAPP in the cytosol. Isopentenyl-diphosphate delta3-delta2-isomerase (EC 5.3.3.2), no gene assigned.
- Isopentenyldiphosphate + DMAPP -> PPi + Geranyldiphosphate in the cytosol. Dimethylallyl-diphosphate:isopentenyl-diphosphate (EC 2.5.1.1, 2.5.1.10, 2.5.1.29), no gene assigned.
- Isopentenyldiphosphate + Geranyldiphosphate -> PPi + Farnesyldiphosphate in the cytosol. Geranyl-diphosphate:isopentenyl-diphosphate geranyltrans-transferase (EC 2.5.1.1, 2.5.1.10, 2.5.1.29), no gene assigned.
- Isopentenyldiphosphate + Farnesyldiphosphate -> PPi + Geranylgeranyl diphosphate in the cytosol. trans,trans-Farnesyl-diphosphate:isopentenyl-diphosphate (EC 2.5.1.29), no gene assigned.
- 7 Isopentenyldiphosphate + Farnesyldiphosphate -> 7 PPi + all trans Decaprenyl diphosphate in the cytosol. decaprenyl synthase (EC 2.5.1.91), no gene assigned.
- 7 Isopentenyldiphosphate + trans,trans,cis-Geranylgeranyl diphosphate -> 7 PPi + Bactoprenyl diphosphate in the cytosol. di-trans,poly-cis-Decaprenyl-diphosphate:isopentenyl-diphosphate (EC 2.5.1.31), no gene assigned.
- CTP + 2-C-methyl-D-erythritol4-phosphate <-> PPi + 4--cytidine5-diphospho-2-C-methyl-D-erythritol in the cytosol. CTP: 2-C-Methyl-D-erythritol 4-phosphate cytidylyltransferase (EC 2.7.7.60), no gene assigned.
- ATP + 4--cytidine5-diphospho-2-C-methyl-D-erythritol <-> ADP + 2-phospho-4--cytidine5-diphospho-2-C-methyl-D-erythritol in the cytosol. ATP: 4-(Cytidine 5'-diphospho)-2-C-methyl-D-erythritol (EC 2.7.1.148), no gene assigned.
- CMP + 2-C-methyl-D-erythritol2-4-cyclodiphosphate -> 2-phospho-4--cytidine5-diphospho-2-C-methyl-D-erythritol in the cytosol. 2-Phospho-4-(cytidine 5'-diphospho)-2-C-methyl-D-erythritol (EC 4.6.1.12), no gene assigned.
- NADP + 2-C-methyl-D-erythritol4-phosphate <-> NADPH + H+ + 1-deoxy-D-xylulose5-phosphate in the cytosol. 1-Deoxy-D-xylulose-5-phosphate isomeroreductase (EC 1.1.1.267), no gene assigned.
- 2-C-methyl-D-erythritol2-4-cyclodiphosphate + 2 Reducedferredoxin <-> H2O + 1-Hydroxy-2-methyl-2-butenyl 4-diphosphate + 2 Oxidizedferredoxin in the cytosol. (E)-4-hydroxy-3-methylbut-2-en-1-yl-diphosphate:oxidized ferredoxinoxidoreductase (hydrating) (EC 1.17.7.1), no gene assigned.
- NADPH + H+ + 1-Hydroxy-2-methyl-2-butenyl 4-diphosphate -> H2O + NADP + Isopentenyldiphosphate in the cytosol. isopentenyl-diphosphate:NAD(P)+ oxidoreductase (EC 1.17.1.2), no gene assigned.
- NADH + H+ + 1-Hydroxy-2-methyl-2-butenyl 4-diphosphate -> H2O + NAD + DMAPP in the cytosol. 1-hydroxy-2-methyl-2-(E)-butenyl 4-diphosphate reductase (dmpp) (EC 1.17.1.2), no gene assigned.

Subsystem: Terpenoid backbone biosynthesis